Polypeptide chain elongation in Glacieibacterium arshaanense

Class: Protein biosynthesis. Proteins placed by automatic annotation (unreviewed entries).

Other members. Genes: efp (EUV02_05890, A0A4Y9EUC6)
